MapMan bin: Protein homeostasis > ubiquitin-proteasome system > ubiquitin-fold protein conjugation > ubiquitin conjugation (ubiquitylation) > ubiquitin-conjugating E2 protein (UBC)
Species: Amborella trichopoda
Database: MapMan bin assignment (PLAZA 5.0)
Identifier: 19.2.2.1.3
Parent bin: Protein homeostasis > ubiquitin-proteasome system > ubiquitin-fold protein conjugation > ubiquitin conjugation (ubiquitylation)

Genes assigned to this bin (9):
ATR0099G071, ATR0582G280, ATR0602G141, ATR0680G205, ATR0697G098, ATR0782G045, ATR0796G190, ATR1096G087, ATR1120G135
